Ribosome 50S subunit in Ilyobacter polytropus DSM 2926

Genome GCF_000165505.1 (Fusobacteriota); 32 of 33 orthologous groups present.

- RplA, Ribosomal protein L1 (COG0081): ILYOP_RS00965 (WP_013386636.1, 235 aa)
- RplB, Ribosomal protein L2 (COG0090): ILYOP_RS09105 (WP_013388241.1, 276 aa)
- RplC, Ribosomal protein L3 (COG0087): ILYOP_RS09120 (WP_013388244.1, 208 aa)
- RplD, Ribosomal protein L4 (COG0088): ILYOP_RS09115 (WP_013388243.1, 210 aa)
- RplE, Ribosomal protein L5 (COG0094): ILYOP_RS09060 (WP_013388232.1, 183 aa)
- RplF, Ribosomal protein L6P/L9E (COG0097): ILYOP_RS09045 (WP_013388229.1, 178 aa)
- RplI, Ribosomal protein L9 (COG0359): ILYOP_RS06365 (WP_013387711.1, 148 aa)
- RplJ, Ribosomal protein L10 (COG0244): ILYOP_RS00970 (WP_013386637.1, 170 aa)
- RplK, Ribosomal protein L11 (COG0080): ILYOP_RS00960 (WP_013386635.1, 141 aa)
- RplL, Ribosomal protein L7/L12 (COG0222): ILYOP_RS00975 (WP_013386638.1, 120 aa)
- RplM, Ribosomal protein L13 (COG0102): ILYOP_RS07225 (WP_222838879.1, 138 aa)
- RplN, Ribosomal protein L14 (COG0093): ILYOP_RS09070 (WP_013388234.1, 122 aa)
- RplO, Ribosomal protein L15 (COG0200): ILYOP_RS09025 (WP_013388225.1, 159 aa)
- RplP, Ribosomal protein L16/L10AE (COG0197): ILYOP_RS09085 (WP_013388237.1, 143 aa)
- RplQ, Ribosomal protein L17 (COG0203): ILYOP_RS08975 (WP_013388215.1, 116 aa)
- RplR, Ribosomal protein L18 (COG0256): ILYOP_RS09040 (WP_013388228.1, 122 aa)
- RplS, Ribosomal protein L19 (COG0335): ILYOP_RS01060 (WP_013386652.1, 116 aa)
- RplT, Ribosomal protein L20 (COG0292): ILYOP_RS07740 (WP_013387984.1, 116 aa)
- RplU, Ribosomal protein L21 (COG0261): ILYOP_RS07005 (WP_013387838.1, 103 aa)
- RplV, Ribosomal protein L22 (COG0091): ILYOP_RS09095 (WP_013388239.1, 110 aa)
- RplW, Ribosomal protein L23 (COG0089): ILYOP_RS09110 (WP_013388242.1, 95 aa)
- RplX, Ribosomal protein L24 (COG0198): ILYOP_RS09065 (WP_049774888.1, 101 aa)
- RpmA, Ribosomal protein L27 (COG0211): ILYOP_RS06995 (WP_013387836.1, 95 aa)
- RpmB, Ribosomal protein L28 (COG0227): ILYOP_RS09320 (WP_013388279.1, 85 aa)
- RpmC, Ribosomal protein L29 (COG0255): ILYOP_RS09080 (WP_013388236.1, 60 aa)
- RpmD, Ribosomal protein L30/L7E (COG1841): ILYOP_RS09030 (WP_013388226.1, 59 aa)
- RpmE, Ribosomal protein L31 (COG0254): ILYOP_RS07140 (WP_013387865.1, 70 aa)
- RpmF, Ribosomal protein L32 (COG0333): ILYOP_RS07615 (WP_013387960.1, 60 aa)
- RpmG, Ribosomal protein L33 (COG0267): ILYOP_RS00940 (WP_013386632.1, 50 aa)
- RpmH, Ribosomal protein L34 (COG0230): ILYOP_RS09755 (WP_013388341.1, 45 aa)
- RpmI, Ribosomal protein L35 (COG0291): ILYOP_RS07745 (WP_013387985.1, 68 aa)
- RpmJ, Ribosomal protein L36 (COG0257): ILYOP_RS09000 (WP_013388220.1, 37 aa)
Not found in this genome: RplY (COG1825)
